Organism: Oryzomonas rubra. Proteins placed by automatic annotation (unreviewed entries).

Sub-pathway: ADP-L-glycero-beta-D-manno-heptose from D-glycero-beta-D-manno-heptose 7-phosphate
Step 3 of 4: D-glycero-beta-D-manno-heptose 1-phosphate adenylyltransferase (EC 2.7.7.70); D-glycero-beta-D-manno-heptose-7-phosphate kinase (EC 2.7.1.167). Genes: rfaE1 (ET418_14535, A0A5A9X8D4)
  D-glycero-beta-D-manno-heptose 1-phosphate + ATP + H(+) = ADP-D-glycero-beta-D-manno-heptose + diphosphate [RHEA:27465]
  D-glycero-beta-D-manno-heptose 7-phosphate + ATP = D-glycero-beta-D-manno-heptose 1,7-bisphosphate + ADP + H(+) [RHEA:27473]

Pathway: ADP-L-glycero-beta-D-manno-heptose biosynthesis (nucleotide-sugar biosynthesis) in Oryzomonas rubra.
